A KEGG organism pathway
Organism: Erythrobacteraceae bacterium WH01K (Prokaryotes > Bacteria > Alphaproteobacteria > unclassified Erythrobacteraceae)
Genes are placed on KEGG's reference pathway by orthology. The organism may not use every step.
Only part of this genome's gene assignments is listed here.

Genes
pnp (PF049_12000): polyribonucleotide nucleotidyltransferase [K00962; EC 2.7.7.8]
eno (PF049_08730): enolase 1/2/3 [K01689; EC 4.2.1.11]
rho (PF049_01915): transcription termination factor Rho [K03628]
recQ (PF049_03280): ATP-dependent DNA helicase RecQ [K03654; EC 5.6.2.4]
dnaK (PF049_09025): molecular chaperone DnaK [K04043]
groL (PF049_00970): chaperonin GroEL [K04077; EC 5.6.1.7]
PF049_12285: DEAD/DEAH box helicase [K05592; EC 5.6.2.7]
rnr (PF049_09085): ribonuclease R [K12573; EC 3.1.13.1]
ppk2 (PF049_03245): polyphosphate kinase [K22468; EC 2.7.4.34]

The pathway described above: RNA degradation - Erythrobacteraceae bacterium WH01K
KEGG pathway ebk03018
Class: Genetic Information Processing > Folding, sorting and degradation

The correct processing, quality control and turnover of cellular RNA molecules are critical to many aspects in the expression of genetic information. In eukaryotes, two major pathways of mRNA decay exist and both pathways are initiated by poly(A) shortening of the mRNA. In the 5' to 3' pathway, this is followed by decapping which then permits the 5' to 3' exonucleolytic degradation of transcripts. In the 3' to 5' pathway, the exosome, a large multisubunit complex, plays a key role. The exosome exists in archaeal cells, too. In bacteria, endoribonuclease E, a key enzyme involved in RNA decay and processing, organizes a protein complex called degradosome. RNase E or R interacts with the phosphate-dependent exoribonuclease polynucleotide phosphorylase, DEAD-box helicases, and additional factors in the RNA-degrading complex.
